Hydrogen sulfide biosynthesis in Sphingomonas edaphi

Class: Sulfur metabolism. Proteins placed by automatic annotation (unreviewed entries).

Sub-pathway: sulfite from sulfate
Step 1 of 3: sulfate adenylyltransferase (EC 2.7.7.4); adenylyl-sulfate kinase (EC 2.7.1.25). Genes: cysN (D3M59_05855, A0A418Q3I7)
  sulfate + ATP + H(+) = adenosine 5'-phosphosulfate + diphosphate [RHEA:18133]
  adenosine 5'-phosphosulfate + ATP = 3'-phosphoadenylyl sulfate + ADP + H(+) [RHEA:24152]
